MapMan bin: RNA processing > RNA modification > tRNA maturation > tRNA methylation
Species: Beta vulgaris subsp. vulgaris
Database: MapMan bin assignment (MapMan store resource 534)
Identifier: 16.2.4.12
Parent bin: RNA processing > RNA modification > tRNA maturation
Child terms with annotated genes: RNA processing > RNA modification > tRNA maturation > tRNA methylation > TRM6-TRM61 tRNA adenine-methyltransferase complex (3); RNA processing > RNA modification > tRNA maturation > tRNA methylation > tRNA guanine-methyltransferase (TRM5) (2); RNA processing > RNA modification > tRNA maturation > tRNA methylation > tRNA guanine-methyltransferase (TRM10) (1); RNA processing > RNA modification > tRNA maturation > tRNA methylation > tRNA adenine-methyltransferase (TRM13) (1); RNA processing > RNA modification > tRNA maturation > tRNA methylation > tRNA cytidine-methyltransferase (TRM140) (1); RNA processing > RNA modification > tRNA maturation > tRNA methylation > TRM7-TRM732/TRM734 tRNA cytidine/guanine-methyltransferase complex (3); RNA processing > RNA modification > tRNA maturation > tRNA methylation > TRM8-TRM82 tRNA guanine-methyltransferase complex (2); RNA processing > RNA modification > tRNA maturation > tRNA methylation > TRM9-TRM112 tRNA uridine-methyltransferase complex (3); RNA processing > RNA modification > tRNA maturation > tRNA methylation > TRM11-TRM112 tRNA guanine-methyltransferase complex (3); RNA processing > RNA modification > tRNA maturation > tRNA methylation > tRNA guanine-methyltransferase (TRM1) (2); RNA processing > RNA modification > tRNA maturation > tRNA methylation > tRNA uridine-methyltransferase (TRM2) (2); RNA processing > RNA modification > tRNA maturation > tRNA methylation > tRNA guanine-methyltransferase (TRM3) (1); RNA processing > RNA modification > tRNA maturation > tRNA methylation > tRNA cytidine-methyltransferase (TRM4) (1)

RNA processing > RNA modification > tRNA maturation > tRNA methylation > TRM6-TRM61 tRNA adenine-methyltransferase complex (3):
bv6_140810_tmys, bv9_211860_xuwu, bv_020390_jmet

RNA processing > RNA modification > tRNA maturation > tRNA methylation > tRNA guanine-methyltransferase (TRM5) (2):
- bv4_093370_uynd
- bv8_195720_aago

RNA processing > RNA modification > tRNA maturation > tRNA methylation > tRNA guanine-methyltransferase (TRM10) (1):
- bv8_189400_faqr

RNA processing > RNA modification > tRNA maturation > tRNA methylation > tRNA adenine-methyltransferase (TRM13) (1):
- bv5_122280_tyyh

RNA processing > RNA modification > tRNA maturation > tRNA methylation > tRNA cytidine-methyltransferase (TRM140) (1):
bv2_034380_pgqw

RNA processing > RNA modification > tRNA maturation > tRNA methylation > TRM7-TRM732/TRM734 tRNA cytidine/guanine-methyltransferase complex (3):
- bv2_046590_mgoo
- bv3_059520_dymr
- bv5_122240_exck

RNA processing > RNA modification > tRNA maturation > tRNA methylation > TRM8-TRM82 tRNA guanine-methyltransferase complex (2):
bv5_119460_oocz, bv5_105480_ream

RNA processing > RNA modification > tRNA maturation > tRNA methylation > TRM9-TRM112 tRNA uridine-methyltransferase complex (3):
bv5_108590_gfqk bv1_021360_zess bv1_009110_czsg

RNA processing > RNA modification > tRNA maturation > tRNA methylation > TRM11-TRM112 tRNA guanine-methyltransferase complex (3):
bv4_096600_hgpx, bv1_009110_czsg, bv5_108590_gfqk

RNA processing > RNA modification > tRNA maturation > tRNA methylation > tRNA guanine-methyltransferase (TRM1) (2):
- bv2_028080_gryg
- bv2_042740_ycfq

RNA processing > RNA modification > tRNA maturation > tRNA methylation > tRNA uridine-methyltransferase (TRM2) (2):
- bv9_208060_feno
- bv9_211700_tfag

RNA processing > RNA modification > tRNA maturation > tRNA methylation > tRNA guanine-methyltransferase (TRM3) (1):
- bv5_105260_cqpq

RNA processing > RNA modification > tRNA maturation > tRNA methylation > tRNA cytidine-methyltransferase (TRM4) (1):
bv6_138510_wghk
